UDP-alpha-D-glucuronate biosynthesis in Vitreoscilla filiformis

Class: Nucleotide-sugar biosynthesis. Proteins placed by automatic annotation (unreviewed entries).

Sub-pathway: UDP-alpha-D-glucuronate from UDP-alpha-D-glucose
Step 1 of 1: UDP-glucose 6-dehydrogenase (EC 1.1.1.22). Genes: VITFI_CDS1305 (A0A221KE32)
  UDP-alpha-D-glucose + 2 NAD(+) + H2O = UDP-alpha-D-glucuronate + 2 NADH + 3 H(+) [RHEA:23596]
